# Lipid metabolism > lipid trafficking > fatty acid transporter (ABCA)

Organism: Ananas comosus
Source: MapMan bin assignment (PLAZA 5.0)

Genes assigned to this bin (2):
- Aco006844
- Aco028137

Identifier: 5.8.5
Parent bin: Lipid metabolism > lipid trafficking
